4-chlorocatechol degradation in Minicystis rosea
Subsystem of Minicystis-rosea (paromita98/RECONSTRUCTION-OF-GENOME-SCALE-METABOLIC-MODEL), a genome-scale metabolic model of Minicystis rosea. It holds 3 reactions and 7 genes.

reaction | equation | compartment | EC | gene rule | PMID
rxn02141_c0: 3-oxoadipate:NAD+ oxidoreductase | H+ + NADH + Maleylacetate => NAD + 3-Oxoadipate | cytosol | 1.3.1.32 | NZ_CP016211_1_13020387_13018873 or NZ_CP016211_1_14442494_14441388 or NZ_CP016211_1_15299171_15297720 or NZ_CP016211_1_15517313_15515907 or NZ_CP016211_1_2927564_2926212 or NZ_CP016211_1_3965254_3966495 or NZ_CP016211_1_6728941_6727532 | -
rxn02142_c0: 3-oxoadipate:NADP+ oxidoreductase | H+ + NADPH + Maleylacetate => NADP + 3-Oxoadipate | cytosol | 1.3.1.32 | NZ_CP016211_1_13020387_13018873 or NZ_CP016211_1_14442494_14441388 or NZ_CP016211_1_15299171_15297720 or NZ_CP016211_1_15517313_15515907 or NZ_CP016211_1_2927564_2926212 or NZ_CP016211_1_3965254_3966495 or NZ_CP016211_1_6728941_6727532 | -
rxn16086_c0: maleylacetate reductase | H+ + NADH + 5-Methylmaleylacetate => NAD + 2-Methyl-3-oxoadipate | cytosol | 1.3.1.32 | NZ_CP016211_1_13020387_13018873 or NZ_CP016211_1_14442494_14441388 or NZ_CP016211_1_15299171_15297720 or NZ_CP016211_1_15517313_15515907 or NZ_CP016211_1_2927564_2926212 or NZ_CP016211_1_3965254_3966495 or NZ_CP016211_1_6728941_6727532 | -

Genes: NZ_CP016211_1_13020387_13018873, NZ_CP016211_1_14442494_14441388, NZ_CP016211_1_15299171_15297720, NZ_CP016211_1_15517313_15515907, NZ_CP016211_1_2927564_2926212, NZ_CP016211_1_3965254_3966495, NZ_CP016211_1_6728941_6727532